Organism: Thioploca ingrica. Proteins placed by automatic annotation (unreviewed entries).

Member: 6-carboxytetrahydropterin synthase (EC 4.1.2.50). Genes: THII_3323 (A0A090APW6)
  7,8-dihydroneopterin 3'-triphosphate + H2O = 6-carboxy-5,6,7,8-tetrahydropterin + triphosphate + acetaldehyde + 2 H(+) [RHEA:27966]
Member: 7-carboxy-7-deazaguanine synthase (EC 4.3.99.3). Genes: queE (THII_0931, A0A090AC14)
  6-carboxy-5,6,7,8-tetrahydropterin + H(+) = 7-carboxy-7-carbaguanine + NH4(+) [RHEA:27974]
Member: 7-cyano-7-deazaguanine synthase (EC 6.3.4.20). Genes: queC (THII_0764, A0A090BUG4)
  7-carboxy-7-carbaguanine + NH4(+) + 2 ATP = 7-cyano-7-carbaguanine + 2 AMP + 2 diphosphate + 2 H(+) [RHEA:27982]

Pathway: 7-cyano-7-deazaguanine biosynthesis (purine metabolism) in Thioploca ingrica.
